MapMan bin: Protein biosynthesis > organelle machinery > plastidial ribosome > large ribosomal subunit proteome > component psRPL35
Species: Physcomitrium patens
Database: MapMan bin assignment (PLAZA 5.0)
Identifier: 17.7.2.1.30
Parent bin: Protein biosynthesis > organelle machinery > plastidial ribosome > large ribosomal subunit proteome

Genes assigned to this bin (3):
- LOC112274535 (glutamyl-tRNA(Gln) amidotransferase subunit B, chloroplastic/mitochondrial)
- LOC112274974 (uncharacterized LOC112274974)
- Pp3c21_8680
